A KEGG organism pathway
Organism: Hemitrygon akajei (red stingray) (Eukaryotes > Animals > other Vertebrates > Cartilaginous fishes)
Genes are placed on KEGG's reference pathway by orthology. The organism may not use every step.

Reaction sequence 1 (genes listed for only part of it)
(1) Heparan sulfate <=> (GlcA)2 (GlcN)1 (GlcNAc)1 (LIdoA)1 (S)4. Heparan sulfate + H2O <=> Heparan sulfate + G13034 (R07811, EC 3.2.1.166, 3.2.1.-). Catalysed by heparanase: hpse (140726331); heparanase 2: hpse2 (140715157).
(2) (GlcA)2 (GlcN)1 (GlcNAc)1 (LIdoA)1 (S)4 => (GlcA)2 (GlcN)1 (GlcNAc)1 (LIdoA)1 (S)3. G13034 + H2O <=> G13035 + Sulfate (R07812, EC 3.1.6.13). Catalysed by iduronate 2-sulfatase: ids (140734165).
(3) (GlcA)2 (GlcN)1 (GlcNAc)1 (LIdoA)1 (S)3 => (GlcA)2 (GlcN)1 (GlcNAc)1 (S)3. G13035 + H2O <=> G13036 + L-Iduronic acid (R07813, EC 3.2.1.76). Catalysed by L-iduronidase: idua (140726459).
(4) (GlcA)2 (GlcN)1 (GlcNAc)1 (S)3 => (GlcA)2 (GlcN)1 (GlcNAc)1 (S)2. G13036 + H2O <=> G13037 + Sulfate (R07814, EC 3.10.1.1). Catalysed by N-sulfoglucosamine sulfohydrolase: sgsh (140714775).
(5) (GlcA)2 (GlcN)1 (GlcNAc)1 (S)2 => (GlcA)2 (GlcNAc)2 (S)2. Acetyl-CoA + G13037 <=> CoA + G13038 (R07815, EC 2.3.1.78). Catalysed by heparan-alpha-glucosaminide N-acetyltransferase: 140714445, hgsnat (140726328).
(6) (GlcA)2 (GlcNAc)2 (S)2 => (GlcA)2 (GlcNAc)1 (S)2. G13038 + H2O <=> G13039 + N-Acetyl-D-glucosamine (R07816, EC 3.2.1.50). Catalysed by alpha-N-acetylglucosaminidase: naglu (140741529).
(7) (GlcA)2 (GlcNAc)1 (S)2 => (GlcA)2 (GlcNAc)1 (S)1. Reaction R07817. No gene is listed for this step.
(8) (GlcA)2 (GlcNAc)1 (S)1 => (GlcA)1 (GlcNAc)1 (S)1. G13040 + H2O <=> G09660 + D-Glucuronate (R07818, EC 3.2.1.31). Catalysed by beta-glucuronidase: gusb (140731768).
(9) (GlcA)1 (GlcNAc)1 (S)1 => (GlcA)1 (GlcNAc)1. G09660 + H2O <=> G02632 + Sulfate (R07819, EC 3.1.6.14). Catalysed by N-acetylglucosamine-6-sulfatase: gnsb (140733779), gnsa (140734911).

Reaction sequence 2 (genes listed for only part of it)
(1) Keratan sulfate => (Gal)2 (GlcNAc)2 (S)3. Reaction R07805. No gene is listed for this step.
(2) (Gal)2 (GlcNAc)2 (S)3 => (Gal)2 (GlcNAc)2 (S)2. G01945 + H2O <=> G01977 + Sulfate (R07806, EC 3.1.6.4). Catalysed by N-acetylgalactosamine-6-sulfatase: galns (140740901).
(3) (Gal)2 (GlcNAc)2 (S)2 => (Gal)1 (GlcNAc)2 (S)2. G01977 + H2O <=> G13073 + D-Galactose (R07807, EC 3.2.1.23). Catalysed by beta-galactosidase: glb1 (140713756).
(4) (Gal)1 (GlcNAc)2 (S)2 => (Gal)1 (GlcNAc)2 (S)1. G13073 + H2O <=> G13074 + Sulfate (R07808, EC 3.1.6.14). Catalysed by N-acetylglucosamine-6-sulfatase: gnsb, gnsa.
(5) (Gal)1 (GlcNAc)2 (S)1 => (Gal)1 (GlcNAc)1 (S)1. G13074 + H2O <=> G01391 + N-Acetyl-D-glucosamine (R07809, EC 3.2.1.52). Catalysed by hexosaminidase: hexb (140729031).
- Alternative to steps 4-5: (Gal)1 (GlcNAc)2 (S)2 => (Gal)1 (GlcNAc)1 (S)1. G13073 + H2O <=> G01391 + N-Acetyl-D-glucosamine 6-sulfate (R07810, EC 3.2.1.52). Catalysed by hexosaminidase: hexb.

Reaction sequence 3 (genes listed for only part of it)
(1) Dermatan sulfate => (GalNAc)2 (GlcA)1 (LIdoA)1 (S)3. Reaction R07820. No gene is listed for this step.
(2) (GalNAc)2 (GlcA)1 (LIdoA)1 (S)3 => (GalNAc)2 (GlcA)1 (LIdoA)1 (S)2. G13041 + H2O <=> G13042 + Sulfate (R07821, EC 3.1.6.13). Catalysed by iduronate 2-sulfatase: ids.
(3) (GalNAc)2 (GlcA)1 (LIdoA)1 (S)2 => (GalNAc)2 (GlcA)1 (S)2. G13042 + H2O <=> G12336 + L-Iduronic acid (R07822, EC 3.2.1.76). Catalysed by L-iduronidase: idua.
(4) (GalNAc)2 (GlcA)1 (S)2 => (GalNAc)2 (GlcA)1 (S)1. G12336 + H2O <=> G13043 + Sulfate (R07823, EC 3.1.6.12). Catalysed by arylsulfatase B: arsb (140729003).
(5) (GalNAc)2 (GlcA)1 (S)1 => DWA-2. Reaction R07824. No gene is listed for this step.

Further reactions
- (GlcA)2 (GlcNAc)2 => (GlcA)1 (GlcNAc)2. G00526 + H2O <=> G00711 + D-Glucuronate (R10830, EC 3.2.1.31). Catalysed by beta-glucuronidase: gusb.

Name of this pathway: Glycosaminoglycan degradation - Hemitrygon akajei (red stingray)
KEGG pathway haka00531
Class: Metabolism > Glycan biosynthesis and metabolism

Modules complete in this genome
- Heparan sulfate degradation (M00078)
- Keratan sulfate degradation (M00079)
